A KEGG organism pathway
Organism: Acidianus brierleyi (Prokaryotes > Archaea > Thermoproteota > Acidianus)
Projected from a reference pathway through KEGG orthologs, so not all of it need apply to this organism.
Only part of this genome's gene assignments is listed here.

## Reaction sequence 1 (genes listed for only part of it)
1. L-Aspartate => Iminoaspartate. L-Aspartate + Oxygen <=> Iminoaspartate + Hydrogen peroxide (R00481, EC 1.4.3.16). Catalysed by L-aspartate oxidase: nadB (DFR85_00945).
2. Iminoaspartate => Quinolinate. Quinolinate + 2 H2O + Orthophosphate <=> Iminoaspartate + Glycerone phosphate (R04292, EC 2.5.1.72). Catalysed by quinolinate synthase: nadA (DFR85_01435).
3. Quinolinate => Nicotinate D-ribonucleotide. Reaction R03348.
4. Nicotinate D-ribonucleotide <=> Deamino-NAD+. ATP + Nicotinate D-ribonucleotide <=> Diphosphate + Deamino-NAD+ (R03005, EC 2.7.7.1). Catalysed by nicotinamide-nucleotide adenylyltransferase: DFR85_13535, DFR85_14840.
5. Deamino-NAD+ => NAD+. ATP + Deamino-NAD+ + Ammonia <=> AMP + Diphosphate + NAD+ (R00189, EC 6.3.1.5). Catalysed by NAD+ synthase: DFR85_01525.

## Further reactions
* Maleic acid <=> Fumarate (R01087, EC 5.2.1.1). Catalysed by maleate isomerase: DFR85_05750.
* Nicotinate D-ribonucleotide <=> Nicotinate. Nicotinate D-ribonucleotide + Diphosphate + ADP + Orthophosphate <=> Nicotinate + 5-Phospho-alpha-D-ribose 1-diphosphate + ATP + H2O + H+ (R01724, EC 6.3.4.21). Catalysed by nicotinate phosphoribosyltransferase: DFR85_10115.
* Nicotinamide D-ribonucleotide <=> NAD+. ATP + Nicotinamide D-ribonucleotide <=> Diphosphate + NAD+ (R00137, EC 2.7.7.1). Catalysed by nicotinamide-nucleotide adenylyltransferase: DFR85_13535, DFR85_14840.

The pathway described above: Nicotinate and nicotinamide metabolism - Acidianus brierleyi
KEGG pathway abri00760
Class: Metabolism > Metabolism of cofactors and vitamins
